One subsystem of Corynebacterium-Pseudopelargi (paromita98/RECONSTRUCTION-OF-GENOME-SCALE-METABOLIC-MODEL), a genome-scale metabolic model of Corynebacterium pseudopelargi: 7 reactions and 1 gene.

- H2O + L-Cysteine => H+ + Pyruvate + NH3 + H2S in the cytosol. L-Cysteine hydrogen-sulfide-lyase (deaminating; pyruvate-forming) (EC 4.4.1.1, 4.2.1.15), encoded by NZ_CP033898_1_538592_539713.
- H2O + L-Cystine <=> Pyruvate + NH3 + Thiocysteine in the cytosol. L-Cystine L-Cysteine-lyase (deaminating) (EC 4.4.1.1, 4.2.1.15), encoded by NZ_CP033898_1_538592_539713.
- H2O + Cystathionine => Pyruvate + NH3 + Homocysteine in the cytosol. Cystathionine L-homocysteine-lyase (deaminating) (EC 4.4.1.13, 4.4.1.6, 4.4.1.8), no gene assigned.
- H2O + Selenocystathionine => Pyruvate + NH3 + Selenohomocysteine in the cytosol. Selenocystathionine L-homocysteine-lyase (deaminating) (EC 4.4.1.13, 4.4.1.6, 4.4.1.8), no gene assigned.
- H2O + H+ + S-Alkyl-L-cysteine => Pyruvate + NH3 + Alkyl thiol in the cytosol. S-Alkyl-L-cysteine alkylthiol-lyase (deaminating) (EC 4.4.1.13, 4.4.1.6, 4.4.1.8), no gene assigned.
- H2O + H+ + S-Aryl-L-cysteine => Pyruvate + NH3 + RSH in the cytosol. RS-CH2-CH(NH3+)COO- thiol-lyase (deaminating) (EC 4.4.1.13, 4.4.1.6, 4.4.1.8), no gene assigned.
- H2O + (2R)-2-azaniumyl-4-{[(2R)-2-azaniumyl-2-carboxylatoethyl]sulfanyl}butanoate => Pyruvate + NH3 + Homocysteine in the cytosol. L-cystathionine L-homocysteine-lyase (deaminating; pyruvate-forming) (EC 4.4.1.13, 4.4.1.6, 4.4.1.8), no gene assigned.

Subsystem: glucosinolate biosynthesis from tryptophan